Organism: Gloeomargarita lithophora Alchichica-D10. Proteins placed by automatic annotation (unreviewed entries).

Sub-pathway: 7,8-dihydroneopterin triphosphate from GTP
Step 1 of 1: GTP cyclohydrolase I (EC 3.5.4.16). Genes: folE (GlitD10_2408, A0A1J0AFM3)
  GTP + H2O = 7,8-dihydroneopterin 3'-triphosphate + formate + H(+) [RHEA:17473]

Pathway: 7,8-dihydroneopterin triphosphate biosynthesis (cofactor biosynthesis) in Gloeomargarita lithophora Alchichica-D10.
